# Lipopolysaccharide biosynthesis - Helicobacter pylori 26695
KEGG pathway heo00540
Organism: Helicobacter pylori 26695 (Prokaryotes > Bacteria > Campylobacterota > Helicobacter)
Derived from the reference map by orthology, which does not show that the pathway is active here.
Class: Metabolism > Glycan biosynthesis and metabolism

Lipopolysaccharide (LPS) is the major component of the outer membrane of Gram-negative bacteria consisting of three domains: a hydrophobic anchor called lipid A, a non-repeating core oligosaccharide (OS) and a repetitive glycan polymer called O-antigen or O-polysaccharide (O-PS). The enzymes for the biosynthesis of lipid A are well conserved among Gram-negative bacterial species. The core OS connecting lipid A with O-antigen is divided into inner and outer parts. Five core types, K-12 and R1-R4, are identified in Escherichia coli, with the common inner part composed of Kdo (ketodeoxyoctulosonic acid) and Hep (heptose) residues and the outer part made of various sugar residues. O-antigen is the most variable part used for serotyping of pathogenic Escherichia coli, where about 170 types are known. All three domains are involved in toxicity, pathogenicity, antimicrobial resistance and other activities.

KDO2-lipid A biosynthesis, Raetz pathway, LpxL-LpxM type (module M00060, partly present):
1) UDP-N-acetyl-alpha-D-glucosamine => UDP-3-O-(3-hydroxytetradecanoyl)-N-acetylglucosamine. (3R)-3-Hydroxytetradecanoyl-[acyl-carrier protein] + UDP-N-acetyl-alpha-D-glucosamine <=> Acyl-carrier protein + UDP-3-O-(3-hydroxytetradecanoyl)-N-acetylglucosamine (R04567, EC 2.3.1.129). Catalysed by UDP-N-acetylglucosamine acyltransferase: C694_07095.
2) UDP-3-O-(3-hydroxytetradecanoyl)-N-acetylglucosamine => UDP-3-O-(3-hydroxytetradecanoyl)-D-glucosamine. UDP-3-O-(3-hydroxytetradecanoyl)-N-acetylglucosamine + H2O <=> UDP-3-O-(3-hydroxytetradecanoyl)-D-glucosamine + Acetate (R04587, EC 3.5.1.108). Catalysed by UDP-3-O-[3-hydroxymyristoyl] N-acetylglucosamine deacetylase: lpxC (C694_05440).
3) UDP-3-O-(3-hydroxytetradecanoyl)-D-glucosamine => UDP-2,3-bis(3-hydroxytetradecanoyl)glucosamine. UDP-3-O-(3-hydroxytetradecanoyl)-D-glucosamine + (3R)-3-Hydroxytetradecanoyl-[acyl-carrier protein] <=> UDP-2,3-bis(3-hydroxytetradecanoyl)glucosamine + Acyl-carrier protein (R04550, EC 2.3.1.191). Catalysed by UDP-3-O-[3-hydroxymyristoyl] glucosamine N-acyltransferase: lpxD (C694_00975).
4) UDP-2,3-bis(3-hydroxytetradecanoyl)glucosamine => Lipid X. UDP-2,3-bis(3-hydroxytetradecanoyl)glucosamine + H2O <=> UMP + Lipid X (R04549, EC 3.6.1.54). Catalysed by UDP-2,3-diacylglucosamine hydrolase: C694_02000.
5) UDP-2,3-bis(3-hydroxytetradecanoyl)glucosamine + Lipid X => Lipid A disaccharide. UDP-2,3-bis(3-hydroxytetradecanoyl)glucosamine + Lipid X <=> UDP + Lipid A disaccharide (R04606, EC 2.4.1.182). Catalysed by lipid-A-disaccharide synthase: C694_04440.
6) Lipid A disaccharide => 2,3,2'3'-Tetrakis(3-hydroxytetradecanoyl)-D-glucosaminyl-1,6-beta-D-glucosamine 1,4'-bisphosphate. ATP + Lipid A disaccharide <=> ADP + 2,3,2'3'-Tetrakis(3-hydroxytetradecanoyl)-D-glucosaminyl-1,6-beta-D-glucosamine 1,4'-bisphosphate (R04657, EC 2.7.1.130). Catalysed by tetraacyldisaccharide 4'-kinase: lpxK (C694_01660).
7) 2,3,2'3'-Tetrakis(3-hydroxytetradecanoyl)-D-glucosaminyl-1,6-beta-D-glucosamine 1,4'-bisphosphate => 3-Deoxy-D-manno-octulosonyl-lipid IV(A). 2,3,2'3'-Tetrakis(3-hydroxytetradecanoyl)-D-glucosaminyl-1,6-beta-D-glucosamine 1,4'-bisphosphate + CMP-3-deoxy-D-manno-octulosonate <=> 3-Deoxy-D-manno-octulosonyl-lipid IV(A) + CMP (R04658, EC 2.4.99.12). Catalysed by 3-deoxy-D-manno-octulosonic-acid transferase: C694_04930.
8) 3-Deoxy-D-manno-octulosonyl-lipid IV(A) => KDO2-lipid IVA. 3-Deoxy-D-manno-octulosonyl-lipid IV(A) + CMP-3-deoxy-D-manno-octulosonate <=> KDO2-lipid IVA + CMP (R05074, EC 2.4.99.13). Catalysed by 3-deoxy-D-manno-octulosonic-acid transferase: C694_04930.
9) KDO2-lipid IVA => Lauroyl-KDO2-lipid IV(A). Dodecanoyl-[acyl-carrier protein] + KDO2-lipid IVA <=> Lauroyl-KDO2-lipid IV(A) + Acyl-carrier protein (R05146, EC 2.3.1.241). Catalysed by Kdo2-lipid IVA lauroyltransferase/acyltransferase: C694_01415.
10) Lauroyl-KDO2-lipid IV(A) => KDO2-lipid A. Reaction R05075. No gene is listed for this step.

KDO2-lipid A modification pathway (module M00867, partly present):
1) H. pylori KDO2-lipid A => 1-Dephospho-KDO2-lipid A. H. pylori KDO2-lipid A + H2O <=> 1-Dephospho-KDO2-lipid A + Orthophosphate (R12201, EC 3.1.3.-). Catalysed by lipid A 1-phosphatase: C694_00100.
2) 1-Dephospho-KDO2-lipid A => 1-PEtN-KDO2-lipid A. Phosphatidylethanolamine + 1-Dephospho-KDO2-lipid A <=> Diacylglycerol + 1-PEtN-KDO2-lipid A (R12202, EC 2.7.8.43). Catalysed by lipid A ethanolaminephosphotransferase: C694_00105.
3) 1-PEtN-KDO2-lipid A => 1-PEtN-KDO-lipid A. 1-PEtN-KDO2-lipid A + H2O <=> 1-PEtN-KDO-lipid A + 3-Deoxy-D-manno-octulosonate (R12219, EC 3.2.1.144). Catalysed by 3-deoxy-D-manno-octulosonic acid-hydrolase: C694_02985; 3-deoxy-D-manno-octulosonic acid-hydrolase: C694_02990.
4) 1-PEtN-KDO-lipid A => 4'-Dephosphorylated 1-PEtN-KDO-lipid A. 1-PEtN-KDO-lipid A + H2O <=> 4'-Dephosphorylated 1-PEtN-KDO-lipid A + Orthophosphate (R12203, EC 3.1.3.-). Catalysed by lipid A 4'-phosphatase: C694_08185.
5) 4'-Dephosphorylated 1-PEtN-KDO-lipid A => H. pylori KDO-lipid A. Reaction R12204. No gene is listed for this step.

Further reactions:
  KDO2-lipid A => KDO2-lipid A 1-(2-aminoethyl diphosphate). Phosphatidylethanolamine + KDO2-lipid A <=> Diacylglycerol + KDO2-lipid A 1-(2-aminoethyl diphosphate) (R11555, EC 2.7.8.43). Catalysed by lipid A ethanolaminephosphotransferase: C694_00105.
  KDO2-lipid A 1-(2-aminoethyl diphosphate) => KDO2-lipid A 1,4'-bis(2-aminoethyl diphosphate). Phosphatidylethanolamine + KDO2-lipid A 1-(2-aminoethyl diphosphate) <=> Diacylglycerol + KDO2-lipid A 1,4'-bis(2-aminoethyl diphosphate) (R11557, EC 2.7.8.43). Catalysed by lipid A ethanolaminephosphotransferase: C694_00105.
  D-Arabinose 5-phosphate => 3-Deoxy-D-manno-octulosonate 8-phosphate. 3-Deoxy-D-manno-octulosonate 8-phosphate + Orthophosphate <=> Phosphoenolpyruvate + D-Arabinose 5-phosphate + H2O (R03254, EC 2.5.1.55). Catalysed by 2-dehydro-3-deoxyphosphooctonate aldolase (KDO 8-P synthase): C694_00015.
  3-Deoxy-D-manno-octulosonate 8-phosphate => 3-Deoxy-D-manno-octulosonate. 3-Deoxy-D-manno-octulosonate 8-phosphate + H2O <=> 3-Deoxy-D-manno-octulosonate + Orthophosphate (R03350, EC 3.1.3.45). Catalysed by 3-deoxy-D-manno-octulosonate 8-phosphate phosphatase (KDO 8-P phosphatase): C694_08135.
  3-Deoxy-D-manno-octulosonate => CMP-3-deoxy-D-manno-octulosonate. CTP + 3-Deoxy-D-manno-octulosonate <=> Diphosphate + CMP-3-deoxy-D-manno-octulosonate (R03351, EC 2.7.7.38). Catalysed by 3-deoxy-manno-octulosonate cytidylyltransferase (CMP-KDO synthetase): C694_01160.
  Sedoheptulose 7-phosphate <=> D-glycero-beta-D-manno-Heptose 7-phosphate (R05645, EC 5.3.1.28). Catalysed by D-sedoheptulose 7-phosphate isomerase: C694_04390.
  D-glycero-beta-D-manno-Heptose 7-phosphate => D-glycero-beta-D-manno-Heptose 1,7-bisphosphate. ATP + D-glycero-beta-D-manno-Heptose 7-phosphate <=> ADP + D-glycero-beta-D-manno-Heptose 1,7-bisphosphate (R05646, EC 2.7.1.167). Catalysed by D-beta-D-heptose 7-phosphate kinase / D-beta-D-heptose 1-phosphate adenosyltransferase: C694_04395.
  D-glycero-beta-D-manno-Heptose 1,7-bisphosphate => D-glycero-beta-D-manno-Heptose 1-phosphate. D-glycero-beta-D-manno-Heptose 1,7-bisphosphate + H2O <=> D-glycero-beta-D-manno-Heptose 1-phosphate + Orthophosphate (R05647, EC 3.1.3.82). Catalysed by D-glycero-D-manno-heptose 1,7-bisphosphate phosphatase: C694_04405.
  D-glycero-beta-D-manno-Heptose 1-phosphate => ADP-D-glycero-beta-D-manno-heptose. ATP + D-glycero-beta-D-manno-Heptose 1-phosphate <=> Diphosphate + ADP-D-glycero-beta-D-manno-heptose (R05644, EC 2.7.7.70). Catalysed by D-beta-D-heptose 7-phosphate kinase / D-beta-D-heptose 1-phosphate adenosyltransferase: C694_04395.
  ADP-D-glycero-beta-D-manno-heptose <=> ADP-L-glycero-beta-D-manno-heptose (R05176, EC 5.1.3.20). Catalysed by ADP-L-glycero-D-manno-heptose 6-epimerase: C694_04400.
  Sedoheptulose 7-phosphate <=> D-glycero-alpha-D-manno-Heptose 7-phosphate (R09769, EC 5.3.1.28). Catalysed by D-sedoheptulose 7-phosphate isomerase: C694_04390.
  D-glycero-alpha-D-manno-Heptose 1,7-bisphosphate => D-glycero-alpha-D-manno-Heptose 1-phosphate. D-glycero-alpha-D-manno-Heptose 1,7-bisphosphate + H2O <=> D-glycero-alpha-D-manno-Heptose 1-phosphate + Orthophosphate (R09771, EC 3.1.3.83). Catalysed by D-glycero-D-manno-heptose 1,7-bisphosphate phosphatase: C694_04405.
  Octadecanoyl-[acyl-carrier protein] + H. pylori KDO2-lipid IVA <=> Stearoyl-KDO2-lipid IVA + Acyl-carrier protein (R12193, EC 2.3.1.-). Catalysed by Kdo2-lipid IVA lauroyltransferase/acyltransferase: C694_01415.
  Stearoyl-KDO2-lipid IVA => H. pylori KDO2-lipid A. Tetradecanoyl-[acp] + Stearoyl-KDO2-lipid IVA <=> H. pylori KDO2-lipid A + Acyl-carrier protein (R12194, EC 2.3.1.-). Catalysed by Kdo2-lipid IVA 3' secondary acyltransferase: C694_01365.
  D-Arabinose 5-phosphate <=> D-Ribulose 5-phosphate (R01530, EC 5.3.1.13). Catalysed by arabinose-5-phosphate isomerase: C694_07390.
  3-Deoxy-D-manno-octulosonyl-lipid IV(A) + CMP-3-deoxy-D-manno-octulosonate <=> Di[3-deoxy-D-manno-octulosonyl]-lipid IV(A) + CMP (R06285, EC 2.4.99.13). Catalysed by 3-deoxy-D-manno-octulosonic-acid transferase: C694_04930.

Other genes on the map:
  C694_01410: lipopolysaccharide heptosyltransferase-1 [K02841; EC 2.4.99.23]
  C694_06165: ADP-heptose--LPS heptosyltransferase II [K02843; EC 2.4.99.24]
  C694_07320: lipopolysaccharide 1,2-glucosyltransferase RfaJ [K03279; EC 2.4.1.58]
  C694_00795: lipopolysaccharide 1,2-glucosyltransferase RfaJ [K03279; EC 2.4.1.58]
  C694_05375: hypothetical protein [K02847; EC 2.4.99.26]

Modules complete in this genome:
  KDO2-lipid A biosynthesis, Raetz pathway, non-LpxL-LpxM type (M00866)
